Pathway: MAPK signaling pathway - fly - Amyelois transitella (navel orangeworm)
KEGG pathway atra04013
Organism: Amyelois transitella (navel orangeworm) (Eukaryotes > Animals > Insects > Lepidoptera)
Derived from the reference map by orthology, which does not show that the pathway is active here.
Only part of this genome's gene assignments is listed here.
Class: Environmental Information Processing > Signal transduction

## Interactions and regulation (reference wiring, genes placed by orthology)
* Key: -> activation, -| inhibition, => induced expression, =| repressed expression, --- binding, -+- dissociation, ..> indirect effect, -/- lost interaction, ... state change.
* vn -> Egfr
* Egfr -> Shc; dos
* Shc -> Sos
* Sos -> Ras85D
* Ras85D -> raf
* raf --- 14-3-3zeta
* raf phosphorylates Dsor1
* Dsor1 phosphorylates rl
* rl -| cic; aop (phosphorylation)
* rl phosphorylates pnt
* pnt => pros
* cic =| hkb
* aop =| pros; 106134273 [LZ]
* 106134273 [LZ] => pros
* Noki -| Egfr
* torso -> Shc; dos
* vap -| Ras85D
* sev -> drk; dos
* drk -> dos; Sos
* sty -| drk
* sty -> RasGAP1
* RasGAP1 -| Ras85D
* mts dephosphorylates ksr and raf
* ksr --- 14-3-3zeta
* PTP-ER -| rl (dephosphorylation)
* msk -> rl
* edl -| pnt; aop
* emb -| aop
* 106142290 [SIAH1] --- ebi
* 106142290 [SIAH1] -> eff
* eff -| ttk (ubiquitination)
* ttk =| 106134273 [LZ]
* Src42A phosphorylates Dok
* Dok -> Shark
* Src64B phosphorylates Dok
* 106135949 [RREB1] -| the complex of Jra + kay
* the complex of Jra + kay => dpp; chic
* raw -| the complex of Jra + kay
* wgn -> 106134559 [TRAF6]
* 106134559 [TRAF6] --- Tak1
* Tak1 phosphorylates hep and Mkk4
* Mkk4 phosphorylates bsk
* bsk phosphorylates Jra
* bsk -| aop (phosphorylation)
* aop =| dpp; chic
* Jra --- kay
* hep phosphorylates bsk
* RhoL -> slpr
* slpr phosphorylates hep
* alph -| slpr; Tak1 (dephosphorylation)
* Cka --- bsk; hep; Jra; kay
* CYLD -> 106134559 [TRAF6]
* Tab2 --- 106134559 [TRAF6]; Tak1
* Mekk1 phosphorylates lic
* lic phosphorylates P38mapk
* P38mapk phosphorylates Atf-2 and Mef2
* P38mapk => bi (indirect effect)
* Atf-2 => Duox
* Mef2 => Sod2
* Ask1 phosphorylates lic
* Tak1 phosphorylates lic
* slpr phosphorylates lic
* dpp -> tkv
* tkv ..> P38mapk

## Genes
* aos (106129673): protein giant-lens (argos) [K02104]
* pnt (106130070): C-ets-1 [K02678]
* Sos (106143123): son of sevenless [K03099]
* 106134559: TNF receptor-associated factor 6 [K03175; EC 2.3.2.27]
* aop (106131387): ETS translocation variant 6/7 [K03211]
* vap (106129632): Ras GTPase-activating protein 1 [K04352]
* Egfr (106133961): epidermal growth factor receptor [K04361; EC 2.7.10.1]
* drk (106142619): growth factor receptor-bound protein 2 [K04364]
* raf (106132949): B-Raf proto-oncogene serine/threonine-protein kinase [K04365; EC 2.7.11.1]
* Dsor1 (106129720): mitogen-activated protein kinase kinase 1 [K04368; EC 2.7.12.2]
* rl (106138519): mitogen-activated protein kinase 1/3 [K04371; EC 2.7.11.24]
* mts (106143417): serine/threonine-protein phosphatase 2A catalytic subunit [K04382; EC 3.1.3.16]
* RhoL (106136984): ras-like GTP-binding protein RhoL [K04392]
* Tab2 (106134313): TAK1-binding protein 2 [K04404]
* slpr (106135681): mitogen-activated protein kinase kinase kinase 9 [K04417; EC 2.7.11.25]
* Ask1 (106130902): mitogen-activated protein kinase kinase kinase 5 [K04426; EC 2.7.11.25]
* Tak1 (106134345): mitogen-activated protein kinase kinase kinase 7 [K04427; EC 2.7.11.25]
* Mekk1 (106134810): mitogen-activated protein kinase kinase kinase 4 [K04428; EC 2.7.11.25]
* Mkk4 (106142652): mitogen-activated protein kinase kinase 4 [K04430; EC 2.7.12.2]
* hep (106130960): mitogen-activated protein kinase kinase 7 [K04431; EC 2.7.12.2]
* lic (106142380): mitogen-activated protein kinase kinase 3 [K04432; EC 2.7.12.2]
* bsk (106134651): mitogen-activated protein kinase 8/9/10 (c-Jun N-terminal kinase) [K04440; EC 2.7.11.24]
* P38mapk (106140152): p38 MAP kinase [K04441; EC 2.7.11.24]
* Jra (106139341): transcription factor AP-1 [K04448]
* Atf-2 (106131762): cyclic AMP-dependent transcription factor ATF-2 [K04450]
* alph (106137420): protein phosphatase 1B [K04461; EC 3.1.3.16]
* 106142290: E3 ubiquitin-protein ligase SIAH1A-like [K04506; EC 2.3.2.27]
* ebi (106136997): transducin (beta)-like 1 [K04508]
* Sod2 (106143409): superoxide dismutase, Fe-Mn family [K04564; EC 1.15.1.1]
* dpp (106132454): bone morphogenetic protein 4 [K04662]
* sev (106134990): proto-oncogene tyrosine-protein kinase ROS [K05088; EC 2.7.10.1]
* Src64B (106139217): tyrosine-protein kinase Src [K05704; EC 2.7.10.2]
* chic (106133588): profilin [K05759]
* Shc (106133530): SHC-transforming protein 1 [K06279]
* eff (106130921): ubiquitin-conjugating enzyme E2 D [K06689; EC 2.3.2.23]
* Ras85D (106129666): GTPase KRas [K07827]
* CYLD (106129012): ubiquitin carboxyl-terminal hydrolase CYLD [K08601; EC 3.4.19.12]
* Src42A (106132557): fyn-related kinase [K08892; EC 2.7.10.2]
* kay (106136236): fos-like antigen, invertebrate [K09031]
* ttk (106136952): tramtrack [K09237]
* Mef2 (106133525): MADS-box transcription enhancer factor 2A [K09260]
* bi (106129889): T-box protein 2 [K10176]
* torso (106137232): tyrosine-protein kinase receptor torso [K12378; EC 2.7.10.1]
* hkb (106130719): huckebein [K12379]
* RasGAP1 (106136899): Ras GTPase-activating protein 3 [K12380]
* Duox (106131398): dual oxidase [K13411; EC 1.6.3.1, 1.11.1.-]
* tkv (106134735): bone morphogenetic protein receptor type-1B [K13578; EC 2.7.11.30]
* emb (106135397): exportin-1 [K14290]
* 14-3-3zeta (106138174): 14-3-3 protein beta/theta/zeta [K16197]
* wgn (106131149): wengen [K16679]
* vn (106143576): protein vein [K16690]
* sty (106139242): protein sprouty homolog 2 [K17383]
* Shark (106140131): tyrosine-protein kinase shark [K17512; EC 2.7.10.2]
* Cka (106132421): striatin 1/3/4 [K17608]
* ksr (106140397): kinase suppressor of Ras 2 [K18529; EC 2.7.11.1]
* 106135949: ras-responsive element-binding protein 1 [K20210]
* pros (106130679): prospero homeobox 1 [K20211]
* 106134273: RUNX transcription factor Lozenge [K20214]
* PTP-ER (106142976): tyrosine-protein phosphatase ERK [K20220; EC 3.1.3.48]
* msk (106129544): importin-7 [K20223]
* cic (106131605): capicua transcriptional repressor [K20225]
* Noki (106135392): kekkon-1 [K20230]
* dos (106134005): protein daughter of sevenless [K20231]
* edl (106138903): ETS-domain lacking [K20232]
* Dok (106137381): docking protein 2 [K20234]
* raw (106138682): raw [K20235]
* ave (106142367): sterile alpha motif domain-containing protein 10/12 [K28209]
